FAD biosynthesis in Gossypium gossypioides

Class: Cofactor biosynthesis. Proteins placed by automatic annotation (unreviewed entries).

Other members. Genes: Gogos_002331 (A0A7J9CR33)
